A KEGG organism pathway
Organism: Flavobacterium arcticum (Prokaryotes > Bacteria > Bacteroidota > Flavobacterium)
Derived from the reference map by orthology, which does not show that the pathway is active here.

[Interactions and regulation (reference wiring, genes placed by orthology)]
  Key: -> activation, -| inhibition, => induced expression, =| repressed expression, --- binding, -+- dissociation, ..> indirect effect, -/- lost interaction, ... state change.
  Lipoprotein is linked to the complex of DVK85_11060 [lolD] + DVK85_08550 [lolC_E_F]/DVK85_07220 [lolC_E_F] (relation type not given)
  Lipopolysaccharide is linked to the complex of lptB + DVK85_02005 [lptG] + DVK85_09715 [lptF] (relation type not given)
  L-Valine/L-Leucine/L-Isoleucine is linked to DVK85_09180 [livK] (relation type not given)
  Phospholipid is linked to the complex of DVK85_01780 [mlaF] + DVK85_01775 [mlaE] + DVK85_11310 [mlaD] (relation type not given)

[Genes]
  DVK85_11310: MCE family protein [K02067]
  DVK85_01775: ABC transporter permease [K02066]
  DVK85_01780: ATP-binding cassette domain-containing protein [K02065]
  DVK85_09180: hypothetical protein [K01999]
  DVK85_11890: ATP-binding cassette domain-containing protein [K20459]
  DVK85_08550: ABC transporter permease [K09808]
  DVK85_07220: ABC transporter permease [K09808]
  DVK85_11060: ABC transporter ATP-binding protein [K09810; EC 7.6.2.-]
  DVK85_09715: YjgP/YjgQ family permease [K07091]
  DVK85_02005: YjgP/YjgQ family permease [K11720]
  lptB (DVK85_02385): LPS export ABC transporter ATP-binding protein [K06861; EC 7.5.2.5]
  DVK85_04180: ABC transporter permease [K09811]
  DVK85_12125: ATP-binding cassette domain-containing protein [K09812]
  DVK85_13230: ABC transporter ATP-binding protein [K11085; EC 7.5.2.6]
  DVK85_10590: ABC transporter ATP-binding protein [K18889]
  DVK85_09520: ABC transporter ATP-binding protein [K18890]

Name of this pathway: ABC transporters - Flavobacterium arcticum
KEGG pathway fat02010
Class: Environmental Information Processing > Membrane transport
